L-arabinan degradation in Phytoactinopolyspora halotolerans

Class: Glycan metabolism. Proteins placed by automatic annotation (unreviewed entries).

Other members. Genes: G1H10_29650 (A0A6L9SGV8)
